# Multi-process regulation > phosphatidylinositol and inositol phosphate system > degradation > inositol-polyphosphate 1-phosphatase (SAL)

Organism: Olea europaea
Source: MapMan bin assignment (PLAZA 5.0)

Genes assigned to this bin (1):
- Oeu004238.1

Identifier: 27.5.2.3
Parent bin: Multi-process regulation > phosphatidylinositol and inositol phosphate system > degradation
